One subsystem of AGORA2 Paenibacillus sp JDR 2, a genome-scale metabolic model of Paenibacillus sp JDR 2, version 2.01: 13 reactions and 16 genes.
Reactions are grouped by the subsystem they have in other AGORA2 strains.

- 5-amino-1-(5-phospho-D-ribosyl)imidazole-4-carboxylate + proton -> 5-amino-1-(5-phospho-D-ribosyl)imidazole + Carbon dioxide in the cytoplasm. 5aizc decarboxylase (EC 4.1.1.21), encoded by (PJDR2_RS04435 and PJDR2_RS04430) or PJDR2_RS04435 or PJDR2_RS04430. MetaNetX MNXR81638.
- Adenosine + Water + proton -> Inosine + Ammonium in the cytoplasm. Adenosine Deaminase (EC 3.5.4.4), encoded by PJDR2_RS16700. Rhea 24411; KEGG R01560; MetaNetX MNXR95432.
- Inosine + hydrogenphosphate <-> Hypoxanthine + alpha-D-Ribose 1-phosphate in the cytoplasm. Purine-Nucleoside Phosphorylase (Inosine) (EC 2.4.2.1, 2.4.2.15), encoded by PJDR2_RS11880. Rhea 27649; KEGG R01863; MetaNetX MNXR103347.
- Deoxyinosine + hydrogenphosphate <-> 2-Deoxy-D-ribose 1-phosphate + Hypoxanthine in the cytoplasm. Purine-Nucleoside Phosphorylase (Deoxyinosine) (EC 2.4.2.1, 2.4.2.4), encoded by PJDR2_RS11880. Rhea 27753; KEGG R02748; MetaNetX MNXR103348.
- 2-deoxyadenosine + hydrogenphosphate <-> 2-Deoxy-D-ribose 1-phosphate + Adenine in the cytoplasm. Purine-Nucleoside Phosphorylase (Deoxyadenosine) (EC 2.4.2.1), encoded by PJDR2_RS11880. Rhea 27745; KEGG R02557; MetaNetX MNXR103344.
- Deoxyguanosine + hydrogenphosphate <-> 2-Deoxy-D-ribose 1-phosphate + Guanine in the cytoplasm. Purine-Nucleoside Phosphorylase (Deoxyguanosine) (EC 2.4.2.1, 2.4.2.4), encoded by PJDR2_RS11880. Rhea 27741; KEGG R01969; MetaNetX MNXR103346.
- Guanine + Water + proton -> Ammonium + Xanthine in the cytoplasm. Guanine Deaminase (EC 3.5.4.3), encoded by PJDR2_RS16780. Rhea 14668; KEGG R01676; MetaNetX MNXR100464.
- 5-Phospho-alpha-D-ribose 1-diphosphate + Xanthine -> Diphosphate + Xanthosine 5-phosphate in the cytoplasm. xanthine phosphoribosyltransferase (EC 2.4.2.22, 2.4.2.8), encoded by PJDR2_RS00325 or PJDR2_RS11015 or PJDR2_RS05475 or PJDR2_RS20165. KEGG R02142; MetaNetX MNXR105243.
- Water + Nicotinamide adenine dinucleotide + Xanthine -> proton + Nicotinamide adenine dinucleotide - reduced + Urate in the cytoplasm. Xanthine:NAD+ Oxidoreductase (EC 1.17.1.4), encoded by PJDR2_RS16740 and unknown gene and PJDR2_RS16735. MetaNetX MNXR5348.
- Guanosine + hydrogenphosphate <-> Guanine + alpha-D-Ribose 1-phosphate in the cytoplasm. Purine-Nucleoside Phosphorylase (Guanosine) (EC 2.4.2.1, 2.4.2.15), encoded by PJDR2_RS11880. Rhea 13236; KEGG R02147; MetaNetX MNXR103345.
- Adenosine + Water -> Adenine + D-ribose in the cytoplasm. adenosine hydrolase (EC 3.2.2.8), encoded by PJDR2_RS16640 or PJDR2_RS18030 or PJDR2_RS29640. MetaNetX MNXR68287.
- Allantoin + Water -> allantoate + proton in the cytoplasm. allantoinase (EC 3.5.2.5), encoded by PJDR2_RS16715. MetaNetX MNXR81659.
- Water + IMP -> Inosine + hydrogenphosphate in the cytoplasm. 5-Nucleotidase (IMP) (EC 3.1.3.5, 3.1.3.99), encoded by PJDR2_RS02340. Rhea 27721; KEGG R01126; MetaNetX MNXR102030.

Subsystem: Purine catabolism